C5-Branched dibasic acid metabolism in Nocardia wallacei
Subsystem of 480035.4 (emmamglass/ProbioticsAndWomensHealth), a genome-scale metabolic model of Nocardia wallacei. It holds 4 reactions and 8 genes.
The model file names no subsystems; reactions are grouped by the subsystem or pathway that their identifiers have in BiGG, VMH, KEGG or MetaCyc, so a group may be only a fragment of its pathway.
Identifiers like nno:NONO_c68010 are KEGG genes, often of other species, which seem to stand in for this genome's matching genes.

1. Itaconate--CoA ligase (ADP-forming) (rxn30152_c), EC 6.2.1.5
   Itaconate + ATP + CoA <=> Itaconyl-CoA + ADP + Phosphate  (cytosol)
   Genes: nno:NONO_c68010 or ncy:NOCYR_4760

2. (3S)-Citramalyl-Coa Hydro-Lyase (Itaconyl-Coa-Forming) (rxn01805_c), EC 4.2.1.56
   L-Citramalyl-CoA <=> H2O + Itaconyl-CoA  (cytosol)
   Genes: mip:AXH82_14610

3. Succinyl-CoA:citramalate CoA-transferase (rxn01734_c), EC 2.8.3.20, 2.8.3.7
   Succinyl-CoA + Itaconate <=> Succinate + Itaconyl-CoA  (cytosol)
   Genes: samb:SAM23877_3180 or rxy:Rxyl_2734 or acr:Acry_2578 or nno:NONO_c43090

4. Succinyl-CoA:citramalate CoA-transferase (rxn02258_c), EC 2.8.3.7
   S-Citramalate + Succinyl-CoA <=> Succinate + L-Citramalyl-CoA  (cytosol)
   Genes: app:CAP2UW1_2506 or samb:SAM23877_3180 or rxy:Rxyl_2734 or acr:Acry_2578 or nno:NONO_c43090

Genes: nno:NONO_c68010, ncy:NOCYR_4760, mip:AXH82_14610, app:CAP2UW1_2506, samb:SAM23877_3180, rxy:Rxyl_2734, acr:Acry_2578, nno:NONO_c43090